Organism: Populus trichocarpa
Source: PlantGSEA

Genes (2):
Potri.003G005900, Potri.004G225700

Gene set: KEGG_GLYCOGEN_SYNTHASE_KINASE_3_BETA
glycogen synthase kinase 3 beta
